Organism: Rattus norvegicus (translated from human by orthology)

Regulation collected from pathway and interaction resources:
- A0A0G2JSI8 regulates transcription of [this gene product] [HTRIdb; PMID 20610535]
- Esr1 regulates transcription of [this gene product] [HOCOMOCO, HTRIdb, PAZAR, DoRothEA confidence C; PMID 18414489]
- Binding partners, no direction known: A0A0G2K8J9 [HINT, HuRI, IntAct; PMID 34133714, 25416956, 32296183]; A0A8I5ZTU1 [HINT, HuRI, IntAct; PMID 34133714, 25416956, 32296183]; A6HIY4 [HuRI, IntAct; PMID 32296183]; Krt31 [HINT, HuRI, IntAct; PMID 34133714, 25416956, 32296183]; Krt33a [HINT, HuRI, IntAct; PMID 34133714, 25416956, 32296183]; Krt40 [HuRI, IntAct; PMID 25416956, 32296183]; Krtap3-2 [HuRI, IntAct; PMID 32296183]; Otx1 [HuRI, IntAct; PMID 25416956, 32296183]; Skil [HPRD, SPIKE; PMID 15231748]

Target: Krt87
Identifier: A7M746